Pathway: Pantothenate and CoA biosynthesis - Ciona intestinalis (yellow sea squirt)
KEGG pathway cin00770
Organism: Ciona intestinalis (yellow sea squirt) (Eukaryotes > Animals > other Chordates > Tunicates)
Projected from a reference pathway through KEGG orthologs, so not all of it need apply to this organism.
Class: Metabolism > Metabolism of cofactors and vitamins

## Coenzyme A biosynthesis, pantothenate => CoA (module M00120, complete in this genome)
1. Pantothenate => D-4'-Phosphopantothenate. ATP + Pantothenate <=> ADP + D-4'-Phosphopantothenate (R03018, EC 2.7.1.33). Catalysed by type II pantothenate kinase: 100183199.
2. D-4'-Phosphopantothenate => (R)-4'-Phosphopantothenoyl-L-cysteine. ATP + D-4'-Phosphopantothenate + L-Cysteine <=> AMP + Diphosphate + (R)-4'-Phosphopantothenoyl-L-cysteine (R04230, EC 6.3.2.51). Catalysed by phosphopantothenate---cysteine ligase (ATP): 100187386.
3. (R)-4'-Phosphopantothenoyl-L-cysteine => Pantetheine 4'-phosphate. (R)-4'-Phosphopantothenoyl-L-cysteine <=> Pantetheine 4'-phosphate + CO2 (R03269, EC 4.1.1.36). Catalysed by phosphopantothenoylcysteine decarboxylase: 100185392.
4. Pantetheine 4'-phosphate <=> Dephospho-CoA. ATP + Pantetheine 4'-phosphate <=> Diphosphate + Dephospho-CoA (R03035, EC 2.7.7.3). Catalysed by phosphopantetheine adenylyltransferase / dephospho-CoA kinase: 100184845.
5. Dephospho-CoA => CoA. ATP + Dephospho-CoA <=> ADP + CoA (R00130, EC 2.7.1.24). Catalysed by phosphopantetheine adenylyltransferase / dephospho-CoA kinase: 100184845.

## Pyrimidine degradation, uracil => beta-alanine, thymine => 3-aminoisobutanoate (module M00046, complete in this genome)
1. Uracil <=> 5,6-Dihydrouracil. 5,6-Dihydrouracil + NADP+ <=> Uracil + NADPH + H+ (R00978, EC 1.3.1.2). Catalysed by dihydropyrimidine dehydrogenase (NADP+): 100175681.
2. 5,6-Dihydrouracil => 3-Ureidopropionate. 5,6-Dihydrouracil + H2O <=> 3-Ureidopropionate (R02269, EC 3.5.2.2). Catalysed by dihydropyrimidinase: 100175913.
3. 3-Ureidopropionate => beta-Alanine. 3-Ureidopropionate + H2O <=> beta-Alanine + CO2 + Ammonia (R00905, EC 3.5.1.6). Catalysed by beta-ureidopropionase: 100187207, 113474042.
4. New starting compound: Thymine => (R)-5,6-Dihydrothymine. (R)-5,6-Dihydrothymine + NADP+ <=> Thymine + NADPH + H+ (R01415, EC 1.3.1.2). Catalysed by dihydropyrimidine dehydrogenase (NADP+): 100175681.
5. (R)-5,6-Dihydrothymine => (R)-3-Ureidoisobutyrate. (R)-5,6-Dihydrothymine + H2O <=> (R)-3-Ureidoisobutyrate (R03055, EC 3.5.2.2). Catalysed by dihydropyrimidinase: 100175913.
6. (R)-3-Ureidoisobutyrate => (R)-3-Amino-2-methylpropanoate. (R)-3-Ureidoisobutyrate + H2O <=> (R)-3-Amino-2-methylpropanoate + CO2 + Ammonia (R04666, EC 3.5.1.6). Catalysed by beta-ureidopropionase: 100187207, 113474042.

## Further reactions
  L-Valine <=> 3-Methyl-2-oxobutanoic acid. L-Valine + 2-Oxoglutarate <=> 3-Methyl-2-oxobutanoic acid + L-Glutamate (R01214, EC 2.6.1.42). Catalysed by branched-chain amino acid aminotransferase: 100183647.
  L-Aspartate => beta-Alanine. L-Aspartate <=> beta-Alanine + CO2 (R00489, EC 4.1.1.11). Catalysed by sulfinoalanine decarboxylase / aspartate 1-decarboxylase: 100177413, csd (448952).
  3-Aminopropanal => beta-Alanine. 3-Aminopropanal + NAD+ + H2O <=> beta-Alanine + NADH + H+ (R00904, EC 1.2.1.3). Catalysed by aldehyde dehydrogenase (NAD+): 100175301, 100182755, 100183764, 100185488, 100186147.
  Pantetheine 4'-phosphate <=> Dephospho-CoA. Dephospho-CoA + H2O <=> Pantetheine 4'-phosphate + AMP (R03036, EC 3.6.1.9). Catalysed by ectonucleotide pyrophosphatase/phosphodiesterase family member 1/3: 100175017, 100185210, 100186052.
  CoA + Apo-[acyl-carrier protein] => Acyl-carrier protein + Adenosine 3',5'-bisphosphate. CoA + Apo-[acyl-carrier protein] <=> Adenosine 3',5'-bisphosphate + Acyl-carrier protein (R01625, EC 2.7.8.-). Catalysed by 4'-phosphopantetheinyl transferase: 100175821.
  Pantetheine => Pantetheine 4'-phosphate. ATP + Pantetheine <=> ADP + Pantetheine 4'-phosphate (R02971, EC 2.7.1.33). Catalysed by type II pantothenate kinase: 100183199.
  N-((R)-Pantothenoyl)-L-cysteine => (R)-4'-Phosphopantothenoyl-L-cysteine. ATP + N-((R)-Pantothenoyl)-L-cysteine <=> ADP + (R)-4'-Phosphopantothenoyl-L-cysteine (R04391, EC 2.7.1.33). Catalysed by type II pantothenate kinase: 100183199.

## Modules complete in this genome
  Pyrimidine degradation, uracil => beta-alanine, thymine => 3-aminoisobutanoate (M00046)
  Coenzyme A biosynthesis, pantothenate => CoA (M00120)
